Lipoprotein biosynthesis (signal peptide cleavage) in Legionella londiniensis

Class: Protein modification. Proteins placed by automatic annotation (unreviewed entries).

Other members. Genes: lspA (Llon_0631, A0A0W0VR39)
